Glycolysis in Haloterrigena turkmenica DSM 5511

Genome GCF_000025325.1 (Euryarchaeota); 10 of 18 orthologous groups present.

- Pgi, Glucose-6-phosphate isomerase (COG0166; EC 5.3.1.9): HTUR_RS03745 (WP_012941968.1, 433 aa)
  alpha-D-glucose 6-phosphate = beta-D-fructose 6-phosphate
- OxdD, Oxalate decarboxylase/archaeal phosphoglucose isomerase (COG2140; EC 5.3.1.9): HTUR_RS19640 (WP_012945081.1, 146 aa)
  alpha-D-glucose 6-phosphate = beta-D-fructose 6-phosphate
- RbsK, 6-phosphofructokinase, ribokinase family (COG0524; EC 2.7.1.11): HTUR_RS02855 (WP_012941788.1, 295 aa), HTUR_RS07990 (WP_012942812.1, 341 aa), HTUR_RS15840 (WP_012944339.1, 317 aa), HTUR_RS15875 (WP_012944345.1, 344 aa), HTUR_RS19270 (WP_012945010.1, 321 aa), HTUR_RS20060 (WP_012945163.1, 322 aa), HTUR_RS22605 (WP_226377555.1, 168 aa)
  beta-D-fructose 6-phosphate + ATP = beta-D-fructose 1,6-bisphosphate + ADP + H(+)
- FbaB, Fructose bisphosphate aldolase, class IA (COG1830; EC 4.1.2.13): HTUR_RS04235 (WP_012942064.1, 265 aa), HTUR_RS05770 (WP_012942364.1, 264 aa)
  beta-D-fructose 1,6-bisphosphate = D-glyceraldehyde 3-phosphate + dihydroxyacetone phosphate
- TpiA, Triosephosphate isomerase (COG0149; EC 5.3.1.1): HTUR_RS09370 (WP_012943079.1, 214 aa)
  D-glyceraldehyde 3-phosphate = dihydroxyacetone phosphate
- GapA, Glyceraldehyde-3-phosphate dehydrogenase (COG0057; EC 1.2.1.12): HTUR_RS01390 (WP_012941511.1, 337 aa)
  D-glyceraldehyde 3-phosphate + phosphate + NAD(+) = (2R)-3-phospho-glyceroyl phosphate + NADH + H(+)
- Pgk, 3-phosphoglycerate kinase (COG0126; EC 2.7.2.3): HTUR_RS07845 (WP_012942783.1, 408 aa)
  (2R)-3-phosphoglycerate + ATP = (2R)-3-phospho-glyceroyl phosphate + ADP
- GpmI, Phosphoglycerate mutase, BPG-independent (COG0696; EC 5.4.2.12): HTUR_RS03125 (WP_012941841.1, 507 aa)
  (2R)-2-phosphoglycerate = (2R)-3-phosphoglycerate
- Eno, Enolase (COG0148; EC 4.2.1.11): HTUR_RS12570 (WP_012943700.1, 401 aa)
  (2R)-2-phosphoglycerate = phosphoenolpyruvate + H2O
- PykF, Pyruvate kinase (COG0469; EC 2.7.1.40): HTUR_RS04195 (WP_012942055.1, 585 aa)
  pyruvate + ATP = phosphoenolpyruvate + ADP + H(+)
Not found in this genome: Glk (COG0837), Hxk (COG5026), PfkA (COG0205), Pfk2 (COG4809), Fba (COG0191), Fba1 (COG3588), GpmA (COG0588), ApgM (COG3635)
